Organism: Sphingomonas kaistensis. Proteins placed by automatic annotation (unreviewed entries).

Sub-pathway: (S)-tetrahydrodipicolinate from L-aspartate
Step 1 of 4: aspartate kinase (EC 2.7.2.4). Genes: GGQ97_000997 (A0A7X5Y4T5)
  L-aspartate + ATP = 4-phospho-L-aspartate + ADP [RHEA:23776]
Step 2 of 4: aspartate-semialdehyde dehydrogenase (EC 1.2.1.11). Genes: asd (GGQ97_001941, A0A7X5Y6K4)
  L-aspartate 4-semialdehyde + phosphate + NADP(+) = 4-phospho-L-aspartate + NADPH + H(+) [RHEA:24284]
Step 3 of 4: 4-hydroxy-tetrahydrodipicolinate synthase (EC 4.3.3.7). Genes: dapA (GGQ97_001741, A0A7X6BGK4)
  L-aspartate 4-semialdehyde + pyruvate = (2S,4S)-4-hydroxy-2,3,4,5-tetrahydrodipicolinate + H2O + H(+) [RHEA:34171]
Step 4 of 4: 4-hydroxy-tetrahydrodipicolinate reductase (EC 1.17.1.8). Genes: dapB (GGQ97_002716, A0A7X6BHG0)
  (S)-2,3,4,5-tetrahydrodipicolinate + NAD(+) + H2O = (2S,4S)-4-hydroxy-2,3,4,5-tetrahydrodipicolinate + NADH + H(+) [RHEA:35323]
  (S)-2,3,4,5-tetrahydrodipicolinate + NADP(+) + H2O = (2S,4S)-4-hydroxy-2,3,4,5-tetrahydrodipicolinate + NADPH + H(+) [RHEA:35331]

Sub-pathway: LL-2,6-diaminopimelate from (S)-tetrahydrodipicolinate (succinylase route)
Step 1 of 3: 2,3,4,5-tetrahydropyridine-2,6-dicarboxylate N-succinyltransferase (EC 2.3.1.117). Genes: dapD (GGQ97_000920, A0A7X5Y4N9)
  (S)-2,3,4,5-tetrahydrodipicolinate + succinyl-CoA + H2O = (S)-2-succinylamino-6-oxoheptanedioate + CoA [RHEA:17325]
Step 3 of 3: succinyl-diaminopimelate desuccinylase (EC 3.5.1.18). Genes: dapE (GGQ97_002610, A0A7X6BI62)
  N-succinyl-(2S,6S)-2,6-diaminopimelate + H2O = (2S,6S)-2,6-diaminopimelate + succinate [RHEA:22608]

Sub-pathway: DL-2,6-diaminopimelate from LL-2,6-diaminopimelate
Step 1 of 1: diaminopimelate epimerase (EC 5.1.1.7). Genes: dapF (GGQ97_002109, A0A7X5Y790)
  (2S,6S)-2,6-diaminopimelate = meso-2,6-diaminopimelate [RHEA:15393]

Sub-pathway: L-lysine from DL-2,6-diaminopimelate
Step 1 of 1: diaminopimelate decarboxylase (EC 4.1.1.20). Genes: lysA (GGQ97_000774, A0A7X5Y4K6)
  meso-2,6-diaminopimelate + H(+) = L-lysine + CO2 [RHEA:15101]

Pathway: L-lysine biosynthesis via DAP pathway (amino-acid biosynthesis) in Sphingomonas kaistensis.
